# Phenylalanine, tyrosine and tryptophan biosynthesis - Chlorobaculum limnaeum
KEGG pathway clz00400
Organism: Chlorobaculum limnaeum (Prokaryotes > Bacteria > Chlorobiota > Chlorobaculum)
Projected from a reference pathway through KEGG orthologs, so not all of it need apply to this organism.
Class: Metabolism > Amino acid metabolism

Tryptophan biosynthesis, chorismate => tryptophan (module M00023, complete in this genome)
1) Chorismate => Anthranilate. Chorismate + Ammonia <=> Anthranilate + Pyruvate + H2O (R00985, EC 4.1.3.27). Catalysed by anthranilate synthase component I: BIU88_03450; anthranilate synthase component II: BIU88_02870. Alternatively: Chorismate + L-Glutamine <=> Anthranilate + Pyruvate + L-Glutamate (R00986, EC 4.1.3.27). Catalysed by anthranilate synthase component I: BIU88_03450; anthranilate synthase component II: BIU88_02870.
2) Anthranilate <=> N-(5-Phospho-D-ribosyl)anthranilate. N-(5-Phospho-D-ribosyl)anthranilate + Diphosphate <=> Anthranilate + 5-Phospho-alpha-D-ribose 1-diphosphate (R01073, EC 2.4.2.18). Catalysed by anthranilate phosphoribosyltransferase: BIU88_02645, BIU88_06750.
3) N-(5-Phospho-D-ribosyl)anthranilate <=> 1-(2-Carboxyphenylamino)-1-deoxy-D-ribulose 5-phosphate (R03509, EC 5.3.1.24). Catalysed by phosphoribosylanthranilate isomerase: BIU88_07545.
4) 1-(2-Carboxyphenylamino)-1-deoxy-D-ribulose 5-phosphate <=> Indoleglycerol phosphate. 1-(2-Carboxyphenylamino)-1-deoxy-D-ribulose 5-phosphate <=> Indoleglycerol phosphate + CO2 + H2O (R03508, EC 4.1.1.48). Catalysed by indole-3-glycerol phosphate synthase: BIU88_02335.
5) Indoleglycerol phosphate <=> L-Tryptophan. L-Serine + Indoleglycerol phosphate <=> L-Tryptophan + D-Glyceraldehyde 3-phosphate + H2O (R02722, EC 4.2.1.20). Catalysed by tryptophan synthase alpha chain: BIU88_08435; tryptophan synthase beta chain: BIU88_08365; tryptophan synthase beta chain: BIU88_00765.

Shikimate pathway, phosphoenolpyruvate + erythrose-4P => chorismate (module M00022, partly present)
1) Phosphoenolpyruvate + D-Erythrose 4-phosphate => 2-Dehydro-3-deoxy-D-arabino-heptonate 7-phosphate. Phosphoenolpyruvate + D-Erythrose 4-phosphate + H2O <=> 2-Dehydro-3-deoxy-D-arabino-heptonate 7-phosphate + Orthophosphate (R01826, EC 2.5.1.54). Catalysed by 3-deoxy-7-phosphoheptulonate synthase: BIU88_06190.
2) 2-Dehydro-3-deoxy-D-arabino-heptonate 7-phosphate => 3-Dehydroquinate. 2-Dehydro-3-deoxy-D-arabino-heptonate 7-phosphate <=> 3-Dehydroquinate + Orthophosphate (R03083, EC 4.2.3.4). Catalysed by 3-dehydroquinate synthase: BIU88_03705.
3) 3-Dehydroquinate <=> 3-Dehydroshikimate. 3-Dehydroquinate <=> 3-Dehydroshikimate + H2O (R03084, EC 4.2.1.10). Catalysed by 3-dehydroquinate dehydratase II: BIU88_05135.
4) 3-Dehydroshikimate <=> Shikimate. Reaction R02413. No gene is listed for this step.
5) Shikimate => Shikimate 3-phosphate. ATP + Shikimate <=> ADP + Shikimate 3-phosphate (R02412, EC 2.7.1.71). Catalysed by shikimate kinase: BIU88_03710.
6) Shikimate 3-phosphate <=> 5-O-(1-Carboxyvinyl)-3-phosphoshikimate. Phosphoenolpyruvate + Shikimate 3-phosphate <=> Orthophosphate + 5-O-(1-Carboxyvinyl)-3-phosphoshikimate (R03460, EC 2.5.1.19). Catalysed by 3-phosphoshikimate 1-carboxyvinyltransferase: BIU88_10425.
7) 5-O-(1-Carboxyvinyl)-3-phosphoshikimate => Chorismate. 5-O-(1-Carboxyvinyl)-3-phosphoshikimate <=> Chorismate + Orthophosphate (R01714, EC 4.2.3.5). Catalysed by chorismate synthase: BIU88_03550.

Further reactions
  Prephenate => Phenylpyruvate. Prephenate <=> Phenylpyruvate + H2O + CO2 (R01373, EC 4.2.1.51). Catalysed by prephenate dehydratase: BIU88_02360.
  Phenylpyruvate <=> L-Phenylalanine. L-Phenylalanine + 2-Oxoglutarate <=> Phenylpyruvate + L-Glutamate (R00694, EC 2.6.1.1, 2.6.1.9). Catalysed by aspartate aminotransferase: BIU88_06275; histidinol-phosphate aminotransferase: BIU88_04730.
  Prephenate <=> 3-(4-Hydroxyphenyl)pyruvate. Prephenate + NAD+ <=> 3-(4-Hydroxyphenyl)pyruvate + CO2 + NADH + H+ (R01728, EC 1.3.1.12). Catalysed by prephenate dehydrogenase: BIU88_11515.
  3-(4-Hydroxyphenyl)pyruvate <=> L-Tyrosine. L-Tyrosine + 2-Oxoglutarate <=> 3-(4-Hydroxyphenyl)pyruvate + L-Glutamate (R00734, EC 2.6.1.1, 2.6.1.9). Catalysed by aspartate aminotransferase: BIU88_06275; histidinol-phosphate aminotransferase: BIU88_04730.
  L-Arogenate => L-Phenylalanine. L-Arogenate <=> L-Phenylalanine + H2O + CO2 (R00691, EC 4.2.1.51). Catalysed by prephenate dehydratase: BIU88_02360.
  Indoleglycerol phosphate <=> Indole. Indoleglycerol phosphate <=> Indole + D-Glyceraldehyde 3-phosphate (R02340, EC 4.2.1.20). Catalysed by tryptophan synthase alpha chain: BIU88_08435; tryptophan synthase beta chain: BIU88_08365; tryptophan synthase beta chain: BIU88_00765.
  Indole => L-Tryptophan. L-Serine + Indole <=> L-Tryptophan + H2O (R00674, EC 4.2.1.20). Catalysed by tryptophan synthase alpha chain: BIU88_08435; tryptophan synthase beta chain: BIU88_08365; tryptophan synthase beta chain: BIU88_00765.

Modules complete in this genome
  Tryptophan biosynthesis, chorismate => tryptophan (M00023)
